Chorismate biosynthesis in Symbiobacterium thermophilum IAM 14863

Class: Metabolic intermediate biosynthesis. Proteins placed by automatic annotation (unreviewed entries).

Sub-pathway: chorismate from D-erythrose 4-phosphate and phosphoenolpyruvate
Step 3 of 7: 3-dehydroquinate dehydratase (EC 4.2.1.10). Genes: aroQ (STH1866, Q67N92)
  3-dehydroquinate = 3-dehydroshikimate + H2O [RHEA:21096]
Step 6 of 7: 3-phosphoshikimate 1-carboxyvinyltransferase (EC 2.5.1.19). Genes: aroA (STH1419, Q67PI9)
  3-phosphoshikimate + phosphoenolpyruvate = 5-O-(1-carboxyvinyl)-3-phosphoshikimate + phosphate [RHEA:21256]
